Styrene degradation - Pseudomonas lundensis
KEGG pathway plq00643
Organism: Pseudomonas lundensis (Prokaryotes > Bacteria > other Gammaproteobacteria > Pseudomonas)
The steps and any description are KEGG's general ones. This genome's genes are matched to them by orthology.
Class: Metabolism > Xenobiotics biodegradation and metabolism

Reactions:
- Homogentisate => 4-Maleylacetoacetate. Homogentisate + Oxygen <=> 4-Maleylacetoacetate (R02519, EC 1.13.11.5). Catalysed by homogentisate 1,2-dioxygenase: AA042_14965.
- 4-Maleylacetoacetate <=> 4-Fumarylacetoacetate (R03181, EC 5.2.1.2). Catalysed by maleylacetoacetate isomerase: AA042_14975.
- 4-Fumarylacetoacetate => Fumarate + Acetoacetate. Acetoacetate + Fumarate <=> 4-Fumarylacetoacetate + H2O (R01364, EC 3.7.1.2). Catalysed by fumarylacetoacetase: AA042_14970.
- Acrylic acid => Propenoyl-CoA. Acetyl-CoA + Acrylic acid <=> Acetate + Propenoyl-CoA (R05509, EC 2.8.3.12). Catalysed by glutaconate CoA-transferase, subunit A: AA042_19070; glutaconate CoA-transferase, subunit B: AA042_19970.
- Acrylamide => Acrylic acid. Acrylic acid + Ammonia <=> Acrylamide + H2O (R05551, EC 3.5.1.4). Catalysed by amidase: AA042_19785, AA042_20490, AA042_18845.
- 2-Phenylacetamide => Phenylacetic acid. 2-Phenylacetamide + H2O <=> Phenylacetic acid + Ammonia (R02540, EC 3.5.1.4). Catalysed by amidase: AA042_19785, AA042_20490, AA042_18845.
